superpathway of acetyl-CoA biosynthesis

Organism: Phaseolus vulgaris
Source: CommonbeanCyc enzyme list, placed on PMN pathways by enzyme name (computationally predicted pathway/genome database)

Identifier: PWY-5173
Pathway class: Acetyl-CoA Biosynthesis
Sub-pathways: acetyl-CoA biosynthesis III (from citrate); pyruvate decarboxylation to acetyl CoA
Linked pathways: pyruvate -> Calvin-Benson-Bassham cycle -> glycolysis IV (plant cytosol)
Evidence in the reference record: curator inference

Summary (from the reference record of this pathway):
Acetyl-CoA is a central metabolite that plays important roles in many aspects of metabolism. In plant cells, there are at least four distinct acetyl-CoA pools in different subcellular compartments, the cytosol, the mitochondrion, the plastid, and the microbody. Each pool is used in the biosynthesis of distinct metabolites in the corresponding subcellular location. The cytosolic acetyl-CoAs are substrates for the synthesis of many secondary metabolites including flavonoids and terpenoids, and very long chain fatty acids which are themselves substrates for storage lipids and cuticle waxes. The mitochondrial acetyl-CoAs feed into the TCA cycle for the generation of energy and reducing power. The plastid acetyl-CoAs serve as precursors of de novo fatty acid biosynthesis. In the glyoxysome, acetyl-CoAs generated from the breakdown of storage lipids are converted to carbohydrates via the glyoxylate cycle and gluconeogenesis. Research advances in the recent years have addressed questions concerning where the individual acetyl-CoA pools are made from, especially for the mitochondrial, plastid and cytosolic pools. In the mitochondrion and plastid, acetyl-CoA is derived from pyruvate by pyruvate dehydrogenase complex composed of three enzyme activities, pyruvate dehydrogenase, dihydrolipoyl acetyltransferase, and dihydrolipoyl dehydrogenase. Pyruvate is generated from glycolysis in the cytosol which then enters the mitochondrion. In the plastid, pyruvate is generated from the Calvin cycle. Plants have two forms of pyruvate dehydrogenase complex, one in the plastid and the other in the mitochondrion. The two complexes differ in many aspects of enzyme characteristics and regulations. In the cytosol, acetyl-CoA is generated from citrate, which itself is derived from the TCA cycle and exported out of the mitochondrion. The conversion of citrate to acetyl-CoA is catalyzed by citrate-ATP lyase. This enzyme activity has only been detected in plants and vertebrates.

Steps:
[acetyl-CoA biosynthesis III (from citrate)]
1. citrate + coenzyme A + ATP => oxaloacetate + acetyl-CoA + phosphate + ADP (EC 2.3.3.8; ATP-CITRATE-PRO-S--LYASE-RXN)
   enzyme: ATP-citrate synthase, encoded by Phvul.005G043500, Phvul.002G064600, Phvul.003G114300, Phvul.001G222900, Phvul.006G118100
[pyruvate decarboxylation to acetyl CoA]
2. coenzyme A + a [pyruvate dehydrogenase E2 protein] N6-S-acetyldihydrolipoyl-L-lysine => acetyl-CoA + a [pyruvate dehydrogenase E2 protein] N6-dihydrolipoyl-L-lysine (EC 2.3.1.12; RXN0-1133)
   enzyme: lipoate acetyltransferase, encoded by Phvul.010G134600, Phvul.007G106200, Phvul.003G035101, Phvul.007G026300, Phvul.007G090300
   follows step 4
3. a [pyruvate dehydrogenase E2 protein] N6-dihydrolipoyl-L-lysine + NAD+ => a [pyruvate dehydrogenase E2 protein] N6-lipoyl-L-lysine + NADH + H+ (EC 1.8.1.4; RXN0-1132)
   enzyme: dihydrolipoamide dehydrogenase, encoded by Phvul.003G118800, Phvul.009G254900, Phvul.003G112300
4. pyruvate + a [pyruvate dehydrogenase E2 protein] N6-lipoyl-L-lysine + H+ => a [pyruvate dehydrogenase E2 protein] N6-S-acetyldihydrolipoyl-L-lysine + CO2 (EC 1.2.4.1; RXN0-1134)
   enzyme: pyruvate:[dihydrolipoyllysine-residue acetyltransferase]-lipoyllysine 2-oxidoreductase, encoded by Phvul.006G165600, Phvul.009G257800, Phvul.002G077600, Phvul.003G056300, Phvul.008G000800, Phvul.010G119600

Genes (19): Phvul.005G043500, Phvul.002G064600, Phvul.003G114300, Phvul.001G222900, Phvul.006G118100, Phvul.010G134600, Phvul.007G106200, Phvul.003G035101, Phvul.007G026300, Phvul.007G090300, Phvul.003G118800, Phvul.009G254900, Phvul.003G112300, Phvul.006G165600, Phvul.009G257800, Phvul.002G077600, Phvul.003G056300, Phvul.008G000800, Phvul.010G119600
